A KEGG organism pathway
Organism: Brevundimonas pondensis (Prokaryotes > Bacteria > Alphaproteobacteria > Brevundimonas)
The steps and any description are KEGG's general ones. This genome's genes are matched to them by orthology.

Reaction sequence 1
1. L-Aspartate => 4-Phospho-L-aspartate. ATP + L-Aspartate <=> ADP + 4-Phospho-L-aspartate (R00480, EC 2.7.2.4). Catalysed by aspartate kinase: IFE19_15050.
2. 4-Phospho-L-aspartate => L-Aspartate 4-semialdehyde. L-Aspartate 4-semialdehyde + Orthophosphate + NADP+ <=> 4-Phospho-L-aspartate + NADPH + H+ (R02291, EC 1.2.1.11). Catalysed by aspartate-semialdehyde dehydrogenase: IFE19_16950.
3. L-Aspartate 4-semialdehyde => (2S,4S)-4-Hydroxy-2,3,4,5-tetrahydrodipicolinate. L-Aspartate 4-semialdehyde + Pyruvate <=> (2S,4S)-4-Hydroxy-2,3,4,5-tetrahydrodipicolinate + H2O (R10147, EC 4.3.3.7). Catalysed by 4-hydroxy-tetrahydrodipicolinate synthase: IFE19_04050, IFE19_08810.
4. (2S,4S)-4-Hydroxy-2,3,4,5-tetrahydrodipicolinate => 2,3,4,5-Tetrahydrodipicolinate. 2,3,4,5-Tetrahydrodipicolinate + NAD+ + H2O <=> (2S,4S)-4-Hydroxy-2,3,4,5-tetrahydrodipicolinate + NADH + H+ (R04198, EC 1.17.1.8). Catalysed by 4-hydroxy-tetrahydrodipicolinate reductase: IFE19_16060. Alternatively: 2,3,4,5-Tetrahydrodipicolinate + NADP+ + H2O <=> (2S,4S)-4-Hydroxy-2,3,4,5-tetrahydrodipicolinate + NADPH + H+ (R04199, EC 1.17.1.8). Catalysed by 4-hydroxy-tetrahydrodipicolinate reductase: IFE19_16060.
5. 2,3,4,5-Tetrahydrodipicolinate => N-Succinyl-2-L-amino-6-oxoheptanedioate. Succinyl-CoA + 2,3,4,5-Tetrahydrodipicolinate + H2O <=> CoA + N-Succinyl-2-L-amino-6-oxoheptanedioate (R04365, EC 2.3.1.117). Catalysed by 2,3,4,5-tetrahydropyridine-2,6-dicarboxylate N-succinyltransferase: dapD (IFE19_14420).
6. N-Succinyl-2-L-amino-6-oxoheptanedioate <=> N-Succinyl-LL-2,6-diaminoheptanedioate. N-Succinyl-LL-2,6-diaminoheptanedioate + 2-Oxoglutarate <=> N-Succinyl-2-L-amino-6-oxoheptanedioate + L-Glutamate (R04475, EC 2.6.1.17). Catalysed by acetylornithine/N-succinyldiaminopimelate aminotransferase: IFE19_00340.
7. N-Succinyl-LL-2,6-diaminoheptanedioate => LL-2,6-Diaminoheptanedioate. N-Succinyl-LL-2,6-diaminoheptanedioate + H2O <=> Succinate + LL-2,6-Diaminoheptanedioate (R02734, EC 3.5.1.18). Catalysed by succinyl-diaminopimelate desuccinylase: dapE (IFE19_00300), IFE19_04725.
8. LL-2,6-Diaminoheptanedioate <=> meso-2,6-Diaminoheptanedioate (R02735, EC 5.1.1.7). Catalysed by diaminopimelate epimerase: IFE19_16845.
9. meso-2,6-Diaminoheptanedioate => L-Lysine. meso-2,6-Diaminoheptanedioate <=> L-Lysine + CO2 (R00451, EC 4.1.1.20). Catalysed by diaminopimelate decarboxylase: lysA (IFE19_00895).

Further reactions
- meso-2,6-Diaminoheptanedioate => UDP-N-acetylmuramoyl-L-alanyl-gamma-D-glutamyl-meso-2,6-diaminopimelate. ATP + UDP-N-acetylmuramoyl-L-alanyl-D-glutamate + meso-2,6-Diaminoheptanedioate <=> ADP + Orthophosphate + UDP-N-acetylmuramoyl-L-alanyl-gamma-D-glutamyl-meso-2,6-diaminopimelate (R02788, EC 6.3.2.13). Catalysed by UDP-N-acetylmuramoyl-L-alanyl-D-glutamate--2,6-diaminopimelate ligase: IFE19_11960.
- UDP-N-acetylmuramoyl-L-alanyl-gamma-D-glutamyl-meso-2,6-diaminopimelate => UDP-N-acetylmuramoyl-L-alanyl-D-glutamyl-6-carboxy-L-lysyl-D-alanyl-D-alanine. ATP + UDP-N-acetylmuramoyl-L-alanyl-gamma-D-glutamyl-meso-2,6-diaminopimelate + D-Alanyl-D-alanine <=> ADP + Orthophosphate + UDP-N-acetylmuramoyl-L-alanyl-D-glutamyl-6-carboxy-L-lysyl-D-alanyl-D-alanine (R04617, EC 6.3.2.10). Catalysed by UDP-N-acetylmuramoyl-tripeptide--D-alanyl-D-alanine ligase: murF (IFE19_11955).
- L-Homoserine <=> L-Aspartate 4-semialdehyde. L-Homoserine + NAD+ <=> L-Aspartate 4-semialdehyde + NADH + H+ (R01773, EC 1.1.1.3). Catalysed by homoserine dehydrogenase: IFE19_12970.
- L-Homoserine <=> L-Aspartate 4-semialdehyde. L-Homoserine + NADP+ <=> L-Aspartate 4-semialdehyde + NADPH + H+ (R01775, EC 1.1.1.3). Catalysed by homoserine dehydrogenase: IFE19_12970.

The pathway described above: Lysine biosynthesis - Brevundimonas pondensis
KEGG pathway bpon00300
Class: Metabolism > Amino acid metabolism

Modules complete in this genome
- Lysine biosynthesis, succinyl-DAP pathway, aspartate => lysine (M00016)
